Organism: Erysiphe neolycopersici. Proteins placed by automatic annotation (unreviewed entries).

Sub-pathway: D-ribose 5-phosphate from beta-D-ribopyranose
Step 2 of 2: ribokinase (EC 2.7.1.15). Genes: OnM2_043048 (A0A420HV49)
  D-ribose + ATP = D-ribose 5-phosphate + ADP + H(+) [RHEA:13697]

Pathway: D-ribose degradation (carbohydrate metabolism) in Erysiphe neolycopersici.
